L-lysine biosynthesis via DAP pathway in Mycetocola manganoxydans

Class: Amino-acid biosynthesis. Proteins placed by automatic annotation (unreviewed entries).

Sub-pathway: (S)-tetrahydrodipicolinate from L-aspartate
Step 1 of 4: aspartate kinase (EC 2.7.2.4). Genes: D9V29_01890 (A0A3L7A256)
  L-aspartate + ATP = 4-phospho-L-aspartate + ADP [RHEA:23776]
Step 2 of 4: aspartate-semialdehyde dehydrogenase (EC 1.2.1.11). Genes: asd (D9V29_01885, A0A3L7A1M1)
  L-aspartate 4-semialdehyde + phosphate + NADP(+) = 4-phospho-L-aspartate + NADPH + H(+) [RHEA:24284]
Step 3 of 4: 4-hydroxy-tetrahydrodipicolinate synthase (EC 4.3.3.7). Genes: dapA (D9V29_11155, A0A3L6ZP69)
  L-aspartate 4-semialdehyde + pyruvate = (2S,4S)-4-hydroxy-2,3,4,5-tetrahydrodipicolinate + H2O + H(+) [RHEA:34171]

Sub-pathway: LL-2,6-diaminopimelate from (S)-tetrahydrodipicolinate (succinylase route)
Step 1 of 3: 2,3,4,5-tetrahydropyridine-2,6-dicarboxylate N-succinyltransferase (EC 2.3.1.117). Genes: dapD (D9V29_09960, A0A3L6ZS91)
  (S)-2,3,4,5-tetrahydrodipicolinate + succinyl-CoA + H2O = (S)-2-succinylamino-6-oxoheptanedioate + CoA [RHEA:17325]

Sub-pathway: DL-2,6-diaminopimelate from LL-2,6-diaminopimelate
Step 1 of 1: diaminopimelate epimerase (EC 5.1.1.7). Genes: dapF (D9V29_11095, A0A3L6ZP97)
  (2S,6S)-2,6-diaminopimelate = meso-2,6-diaminopimelate [RHEA:15393]

Sub-pathway: L-lysine from DL-2,6-diaminopimelate
Step 1 of 1: diaminopimelate decarboxylase (EC 4.1.1.20). Genes: lysA (D9V29_00295, A0A3L7A2Y1)
  meso-2,6-diaminopimelate + H(+) = L-lysine + CO2 [RHEA:15101]
